# Sulfur relay system - Myroides sp. A21
KEGG pathway myr04122
Organism: Myroides sp. A21 (Prokaryotes > Bacteria > Bacteroidota > Myroides)
Projected from a reference pathway through KEGG orthologs, so not all of it need apply to this organism.
Class: Genetic Information Processing > Folding, sorting and degradation

Interactions and regulation (reference wiring, genes placed by orthology):
* MYRA21_2698 [iscS] activates MYRA21_2301 [TST].
* MYRA21_2698 [iscS] activates moeZ.

Genes:
* MYRA21_2698: Cysteine sulfinate desulfinase/cysteine desulfurase [K04487; EC 2.8.1.7]
* MYRA21_2301: Rhodanese-related sulfurtransferase [K01011; EC 2.8.1.1, 2.8.1.2]
* mnmA (MYRA21_3112): tRNA (5-methylaminomethyl-2-thiouridylate)-methyltransferase [K00566; EC 2.8.1.13]
* moeZ (MYRA21_0855): Dinucleotide-utilizing enzymes involved in molybdopterin and thiamine biosynthesis family 2 [K21029; EC 2.7.7.80]
* MYRA21_0848: thiamine biosynthesis protein ThiS [K03154]
